Organism: beta proteobacterium KB13. Proteins placed by automatic annotation (unreviewed entries).

Sub-pathway: CDP-diacylglycerol from sn-glycerol 3-phosphate
Step 3 of 3: phosphatidate cytidylyltransferase (EC 2.7.7.41). Genes: cdsA (KB13_991, B6BTV4)
  a 1,2-diacyl-sn-glycero-3-phosphate + CTP + H(+) = a CDP-1,2-diacyl-sn-glycerol + diphosphate [RHEA:16229]

Pathway: CDP-diacylglycerol biosynthesis (phospholipid metabolism) in beta proteobacterium KB13.
